Organism: Mus musculus (translated from human by orthology)
Evidence: text mining, prediction, high-throughput screens or automatic expansion of pathway diagrams; not curated as such by hand

Text-mined or predicted regulation:
Transcription factors without a cited paper, each regulates transcription of [this gene product]: Ctcf, E2f1, Egr1, Fos, Gata2, Gata3, Hnf4a, Mitf, Tal1 [PAZAR, DoRothEA confidence D]; Sox2 [ARACNe-GTEx, PAZAR, DoRothEA confidence D]

Target: Syt14
Identifier: B7ZP31